Glutathione metabolism in Elsinoe batatas

Class: Sulfur metabolism. Proteins placed by automatic annotation (unreviewed entries).

Member: glutathione gamma-glutamate hydrolase (EC 3.4.19.13); gamma-glutamyltransferase (EC 2.3.2.2). Genes: KVT40_002364 (A0A8K0LAY1)
  an S-substituted glutathione + H2O = an S-substituted L-cysteinylglycine + L-glutamate [RHEA:59468]
  glutathione + H2O = L-cysteinylglycine + L-glutamate [RHEA:28807]
  an N-terminal (5-L-glutamyl)-[peptide] + an alpha-amino acid = 5-L-glutamyl amino acid + an N-terminal L-alpha-aminoacyl-[peptide] [RHEA:23904]
